GMP biosynthesis in Mycobacterium aquaticum

Class: Purine metabolism. Proteins placed by automatic annotation (unreviewed entries).

Sub-pathway: GMP from XMP (L-Gln route)
Step 1 of 1: GMP synthase (glutamine-hydrolyzing) (EC 6.3.5.2). Genes: guaA (BST13_14185, A0A1X0B072)
  XMP + L-glutamine + ATP + H2O = GMP + L-glutamate + AMP + diphosphate + 2 H(+) [RHEA:11680]
